# Solute transport > carrier-mediated transport > MFS superfamily > molybdate anion transporter (MOT2)

Organism: Pisum sativum
Source: MapMan bin assignment (PLAZA 5.0)

Genes assigned to this bin (2):
- Psat5g074920
- Psat2g170240

Identifier: 24.2.2.15
Parent bin: Solute transport > carrier-mediated transport > MFS superfamily
